Pyruvate fermentation in Klebsiella aerogenes KCTC 2190

Class: Fermentation. Proteins placed by automatic annotation (unreviewed entries).

Sub-pathway: formate from pyruvate
Step 1 of 1: formate C-acetyltransferase (EC 2.3.1.54). Genes: EAE_22035 (A0A0H3FXN9), EAE_15120 (A0A0H3FYG9)
  formate + acetyl-CoA = pyruvate + CoA [RHEA:11844]
